MapMan bin: Multi-process regulation > ppGpp (hyperphosphorylated guanylate) signalling > bifunctional ppGpp synthetase and hydrolase (RSH)
Species: Brassica oleracea
Database: MapMan bin assignment (PLAZA 5.0)
Identifier: 27.13.2
Parent bin: Multi-process regulation > ppGpp (hyperphosphorylated guanylate) signalling

Genes assigned to this bin (3):
- BolC5t34035H
- BolC6t36753H
- BolC6t36063H
